Organism: Maritalea mobilis. Proteins placed by automatic annotation (unreviewed entries).

Member: acyl phosphate:glycerol-3-phosphate acyltransferase (EC 2.3.1.275). Genes: plsY (ATL17_0480, A0A4R6VR33)
  an acyl phosphate + sn-glycerol 3-phosphate = a 1-acyl-sn-glycero-3-phosphate + phosphate [RHEA:34075]
Member: phosphate acyltransferase (EC 2.3.1.274). Genes: plsX (ATL17_0131, A0A4R6VTW8)
  a fatty acyl-[ACP] + phosphate = an acyl phosphate + holo-[ACP] [RHEA:42292]

Pathway: phospholipid metabolism (lipid metabolism) in Maritalea mobilis.
